One subsystem of 263819.5 (emmamglass/ProbioticsAndWomensHealth), a genome-scale metabolic model of Yersinia aleksiciae: 3 reactions and 1 gene.
The model file names no subsystems; reactions are grouped by the subsystem or pathway that their identifiers have in BiGG, VMH, KEGG or MetaCyc, so a group may be only a fragment of its pathway.
Identifiers like yca:F0T03_10310 are KEGG genes, often of other species, which seem to stand in for this genome's matching genes.

1. rxn07804, EC 1.-.-.-
   Trinitrotoluene + 2 NADPH + 2 H+ <-> 4-Hydroxylamino-2,6-dinitrotoluene + H2O + 2 NADP  (cytosol)
   Genes: yca:F0T03_10310

2. rxn07807, EC 1.-.-.-
   2 NADH + 2 H+ + Trinitrotoluene <-> H2O + 2 NAD + 4-Hydroxylamino-2,6-dinitrotoluene  (cytosol)
   Genes: yca:F0T03_10310

3. rxn07832, EC 1.-.-.-
   2 NADH + 2 H+ + Trinitrotoluene <-> 2-Hydroxylamino-4,6-dinitrotoluene + H2O + 2 NAD  (cytosol)
   Genes: yca:F0T03_10310

Subsystem: Nitrotoluene degradation